XMP biosynthesis via de novo pathway in Brevibacterium linens

Class: Purine metabolism. Proteins placed by automatic annotation (unreviewed entries).

Sub-pathway: XMP from IMP
Step 1 of 1: IMP dehydrogenase (EC 1.1.1.205). Genes: guaB (AE0388_2143, A0A0B9AA93)
  IMP + NAD(+) + H2O = XMP + NADH + H(+) [RHEA:11708]
